Glycolysis / Gluconeogenesis in unclassified Christensenellaceae-Catabacteriaceae (metagenomic species pangenome msp_0560)
Subsystem of Gut microbiome atlas model msp_0560, a genome-scale metabolic model of unclassified Christensenellaceae-Catabacteriaceae (metagenomic species pangenome msp_0560). It holds 18 reactions.
The model file names no subsystems; reactions are grouped by the subsystem or pathway that their identifiers have in BiGG, VMH, KEGG or MetaCyc, so a group may be only a fragment of its pathway.

1. pyruvate:thiamin diphosphate acetaldehydetransferase, EC 1.2.4.1, 2.2.1.6, 4.1.1.1
   Pyruvate + TPP + H+ → CO2 + 2-Hydroxyethyl-ThPP  (cytosol)

2. Acetate:CoA ligase (AMP-forming), EC 6.2.1.1
   ATP + CoA + Acetate + H+ → PPi + AMP + Acetyl-CoA  (cytosol)

3. acetyl-CoA:enzyme N6-(dihydrolipoyl)lysine S-acetyltransferase, EC 2.3.1.12
   Acetyl-CoA + Dihydrolipoamide ⇌ CoA + S-Acetyldihydrolipoamide  (cytosol)

4. ATP:oxaloacetate carboxy-lyase (transphosphorylating), EC 4.1.1.49
   ATP + Oxaloacetate + H+ → ADP + CO2 + Phosphoenolpyruvate  (cytosol)

5. 2-Phospho-D-glycerate hydro-lyase, EC 4.2.1.11
   2-Phospho-D-glycerate ⇌ H2O + Phosphoenolpyruvate  (cytosol)

6. (S)-Lactate:NAD+ oxidoreductase, EC 1.1.1.27
   NADH + Pyruvate + H+ → NAD + L-Lactate  (cytosol)

7. Ethanol:NADP+ oxidoreductase, EC 1.1.1.2, 1.1.1.71
   NADP + Ethanol ⇌ NADPH + H+ + Acetaldehyde  (cytosol)

8. Ethanol:NAD+ oxidoreductase, EC 1.1.1.1, 1.1.1.71
   NAD + Ethanol ⇌ NADH + H+ + Acetaldehyde  (cytosol)

9. alpha-D-Glucose 1-phosphate 1,6-phosphomutase, EC 5.4.2.2, 5.4.2.5
   Glucose-1-phosphate ⇌ D-glucose-6-phosphate  (cytosol)

10. alpha-D-Glucose 6-phosphate ketol-isomerase, EC 5.1.3.15, 5.3.1.9
   D-glucose-6-phosphate ⇌ beta-D-Glucose 6-phosphate  (cytosol)

11. beta-D-Glucose 6-phosphate ketol-isomerase, EC 5.3.1.9
   beta-D-Glucose 6-phosphate ⇌ D-fructose-6-phosphate  (cytosol)

12. D-Glyceraldehyde-3-phosphate ketol-isomerase, EC 5.3.1.1
   Glyceraldehyde3-phosphate ⇌ Glycerone-phosphate  (cytosol)

13. D-Glyceraldehyde-3-phosphate:NAD+ oxidoreductase(phosphorylating), EC 1.2.1.12, 1.2.1.13, 1.2.1.59
   NAD + Phosphate + Glyceraldehyde3-phosphate ⇌ NADH + 1,3-Bisphospho-D-glycerate  (cytosol)

14. ATP:3-phospho-D-glycerate 1-phosphotransferase, EC 2.7.2.3
   ADP + 1,3-Bisphospho-D-glycerate → ATP + H+ + 3-Phosphoglycerate  (cytosol)

15. 2-Phospho-D-glycerate 2,3-phosphomutase, EC 5.4.2.1, 5.4.2.4
   2-Phospho-D-glycerate ⇌ 3-Phosphoglycerate  (cytosol)

16. alpha-D-Glucose 1-epimerase, EC 5.1.3.3
   D-Glucose ⇌ beta-D-Glucose  (cytosol)

17. ATP:D-glucose 6-phosphotransferase, EC 2.7.1.1, 2.7.1.2
   ATP + beta-D-Glucose → ADP + beta-D-Glucose 6-phosphate  (cytosol)

18. pyruvate:ferredoxin 2-oxidoreductase (CoA-acetylating), EC 1.2.7.1
   CoA + Pyruvate + 2 Oxidizedferredoxin → CO2 + Acetyl-CoA + 2 H+ + 2 Reducedferredoxin  (cytosol)